A KEGG organism pathway
Organism: Fretibacter rubidus (Prokaryotes > Bacteria > Alphaproteobacteria > Fretibacter)
Projected from a reference pathway through KEGG orthologs, so not all of it need apply to this organism.
Only part of this genome's gene assignments is listed here.

Reaction sequence 1 (genes listed for only part of it):
Step 1: Acetyl-CoA + Oxaloacetate <=> Citrate. Reaction R00351.
Step 2: Citrate <=> cis-Aconitate. Citrate <=> cis-Aconitate + H2O (R01325, EC 4.2.1.3). Catalysed by aconitate hydratase A / 2-methylisocitrate dehydratase: acnA (AB6B37_15445).
Step 3: cis-Aconitate <=> Isocitrate. Isocitrate <=> cis-Aconitate + H2O (R01900, EC 4.2.1.3). Catalysed by aconitate hydratase A / 2-methylisocitrate dehydratase: acnA.
Step 4: Isocitrate => Glyoxylate. Reaction R00479.
Step 5: Acetyl-CoA + Glyoxylate <=> (S)-Malate. (S)-Malate + CoA <=> Acetyl-CoA + H2O + Glyoxylate (R00472, EC 2.3.3.9). Catalysed by malate synthase: aceB (AB6B37_06590).
Step 6: (S)-Malate <=> Oxaloacetate. (S)-Malate + NAD+ <=> Oxaloacetate + NADH + H+ (R00342, EC 1.1.1.37). Catalysed by malate dehydrogenase: mdh (AB6B37_00130).

Reaction sequence 2:
Step 1: Propanoyl-CoA => (S)-Methylmalonyl-CoA. ATP + Propanoyl-CoA + HCO3- <=> ADP + Orthophosphate + (S)-Methylmalonyl-CoA (R01859, EC 6.4.1.3). Catalysed by propionyl-CoA carboxylase beta subunit: AB6B37_06325.
Step 2: (S)-Methylmalonyl-CoA => (R)-Methylmalonyl-CoA. (R)-Methylmalonyl-CoA <=> (S)-Methylmalonyl-CoA (R02765, EC 5.1.99.1). Catalysed by methylmalonyl-CoA/ethylmalonyl-CoA epimerase: mce (AB6B37_05945).
Step 3: (R)-Methylmalonyl-CoA <=> Succinyl-CoA (R00833, EC 5.4.99.2). Catalysed by methylmalonyl-CoA mutase: AB6B37_06405.

Further reactions:
  Acetyl-CoA => Acetoacetyl-CoA. 2 Acetyl-CoA <=> CoA + Acetoacetyl-CoA (R00238, EC 2.3.1.9). Catalysed by acetyl-CoA C-acetyltransferase: AB6B37_00685, AB6B37_14520.
  (2S)-Ethylmalonyl-CoA <=> (2R)-Ethylmalonyl-CoA (R09979, EC 5.1.99.1). Catalysed by methylmalonyl-CoA/ethylmalonyl-CoA epimerase: mce.
  Glycine => L-Serine. 5,10-Methylenetetrahydrofolate + Glycine + H2O <=> Tetrahydrofolate + L-Serine (R00945, EC 2.1.2.1). Catalysed by glycine hydroxymethyltransferase: glyA (AB6B37_04015).
  Glycine => Ammonia. Glycine + Tetrahydrofolate + NAD+ <=> 5,10-Methylenetetrahydrofolate + Ammonia + CO2 + NADH + H+ (R01221, EC 1.4.1.27). Catalysed by glycine cleavage system P protein (glycine dehydrogenase) subunit 1: gcvPA (AB6B37_04460); dihydrolipoyl dehydrogenase: lpdA (AB6B37_00200), lpdA (AB6B37_04825); glycine cleavage system T protein (aminomethyltransferase): gcvT (AB6B37_04450); glycine cleavage system H protein: gcvH (AB6B37_04455).
  L-Glutamate => L-Glutamine. ATP + L-Glutamate + Ammonia <=> ADP + Orthophosphate + L-Glutamine (R00253, EC 6.3.1.2). Catalysed by glutamine synthetase: glnA (AB6B37_08985).
  Acetate => Acetyl-CoA. ATP + Acetate + CoA <=> AMP + Diphosphate + Acetyl-CoA (R00235, EC 6.2.1.1). Catalysed by acetyl-CoA synthetase: acs (AB6B37_11125).
  N-Formylderivatives => Formate. 10-Formyltetrahydrofolate + H2O <=> Formate + Tetrahydrofolate (R00944, EC 3.5.1.10). Catalysed by formyltetrahydrofolate deformylase: purU (AB6B37_00045).

Name of this pathway: Glyoxylate and dicarboxylate metabolism - Fretibacter rubidus
KEGG pathway frb00630
Class: Metabolism > Carbohydrate metabolism

Modules complete in this genome:
  Glyoxylate cycle (M00012)
